Organism: Prolixibacter bellariivorans. Proteins placed by automatic annotation (unreviewed entries).

Sub-pathway: protein N(6)-(lipoyl)lysine from octanoyl-[acyl-carrier-protein]
Step 1 of 2: lipoyl(octanoyl) transferase (EC 2.3.1.181). Genes: lipB (PbJCM13498_14820, A0A5M4AXI4)
  octanoyl-[ACP] + L-lysyl-[protein] = N(6)-octanoyl-L-lysyl-[protein] + holo-[ACP] + H(+) [RHEA:17665]
Step 2 of 2: lipoyl synthase (EC 2.8.1.8). Genes: lipA (PbJCM13498_14830, A0A5M4AXI5)
  [[Fe-S] cluster scaffold protein carrying a second [4Fe-4S](2+) cluster] + N(6)-octanoyl-L-lysyl-[protein] + 2 oxidized [2Fe-2S]-[ferredoxin] + 2 S-adenosyl-L-methionine + 4 H(+) = [[Fe-S] cluster scaffold protein] + N(6)-[(R)-dihydrolipoyl]-L-lysyl-[protein] + 4 Fe(3+) + 2 hydrogen sulfide + 2 5'-deoxyadenosine + 2 L-methionine + 2 reduced [2Fe-2S]-[ferredoxin] [RHEA:16585]

Pathway: protein lipoylation via endogenous pathway (protein modification) in Prolixibacter bellariivorans.
